Organism: Rhizobacter terrae. Proteins placed by automatic annotation (unreviewed entries).

Sub-pathway: 7,8-dihydroneopterin triphosphate from GTP
Step 1 of 1: GTP cyclohydrolase I (EC 3.5.4.16). Genes: DZC73_22695 (A0A3N7HK55), folE2 (DZC73_01900, A0A3N7HWP3)
  GTP + H2O = 7,8-dihydroneopterin 3'-triphosphate + formate + H(+) [RHEA:17473]

Pathway: 7,8-dihydroneopterin triphosphate biosynthesis (cofactor biosynthesis) in Rhizobacter terrae.
